Pentose phosphate pathway in Brachymonas denitrificans DSM 15123
Subsystem of EMBL GEMs Brachymonas denitrificans DSM 15123, a genome-scale metabolic model of Brachymonas denitrificans DSM 15123. It holds 7 reactions and 6 genes.
The model file names no subsystems; reactions are grouped by the subsystem or pathway that their identifiers have in BiGG, VMH, KEGG or MetaCyc, so a group may be only a fragment of its pathway.

- Sedoheptulose 1,7-bisphosphate ⇌ Dihydroxyacetone phosphate + D-Erythrose 4-phosphate in the cytosol. Sedoheptulose 1,7-bisphosphate D-glyceraldehyde-3-phosphate-lyase (EC 4.1.2.13), encoded by WP_091816901.1.
- Glyceraldehyde 3-phosphate + Sedoheptulose 7-phosphate ⇌ D-Erythrose 4-phosphate + D-Fructose 6-phosphate in the cytosol. Transaldolase (EC 2.2.1.2), encoded by WP_091816159.1.
- D-Erythrose 4-phosphate + D-Xylulose 5-phosphate ⇌ D-Fructose 6-phosphate + Glyceraldehyde 3-phosphate in the cytosol. Transketolase (EC 2.2.1.1), encoded by WP_091818281.1.
- Alpha-D-Ribose 5-phosphate + D-Xylulose 5-phosphate ⇌ Glyceraldehyde 3-phosphate + Sedoheptulose 7-phosphate in the cytosol. Transketolase (EC 2.2.1.1), encoded by WP_091818281.1.
- D-Glucose 6-phosphate ⇌ Beta D glucose 6 phosphate in the cytosol. Glucose 6 phosphate isomerase (EC 5.3.1.9), encoded by WP_091816162.1.
- Alpha-D-Ribose 5-phosphate ⇌ D-Ribulose 5-phosphate in the cytosol. Ribose-5-phosphate isomerase (EC 5.3.1.6), encoded by WP_091814795.1.
- D-Ribulose 5-phosphate ⇌ D-Xylulose 5-phosphate in the cytosol. Ribulose 5-phosphate 3-epimerase (EC 5.1.3.1), encoded by WP_091818397.1.

Genes: WP_091816901.1, WP_091816162.1, WP_091818397.1, WP_091814795.1, WP_091816159.1, WP_091818281.1